One subsystem of AGORA2 Ruminococcus sp SR1 5, a genome-scale metabolic model of Ruminococcus sp SR1 5, version 2.01: 3 reactions and 7 genes.

reaction | equation | compartment | EC | gene rule | PMID
AMP,sulfite:(FAD) oxidoreductase | AMP + FAD + 2 H+ + Sulfite <=> 5-adenylyl sulfate(2-) + FADH2 | cytosol | 1.8.99.2 | 657323.3.peg.2607 and 657323.3.peg.2608 | -
Sulfate adenyltransferase | ATP + GTP + H2O + sulfate => 5-adenylyl sulfate(2-) + GDP + phosphate + Diphosphate | cytosol | 2.7.7.4 | 657323.3.peg.2609 and 657323.3.peg.2610 | -
Thioredoxin reductase (EC 1.8.1.9) | H+ + NADPH + Oxidized thioredoxin <=> NADP+ + Reduced thioredoxin | cytosol | 1.8.1.9 | 657323.3.peg.459 or 657323.3.peg.65 or 657323.3.peg.953 | -

Subsystem: Sulfur metabolism